Uracil Degradation III (SMP0645592, PW685937)

Organism: Parasutterella excrementihominis YIT 11859
Category: Metabolite Pathway / Metabolic
Propagated by homology from SMP0002040

Description
Uracil is a pyrimidine nucleobase found in RNA, and can be used as a source of nitrogen for E. coli. There are at least three pathways through which uracil is degraded. This one begins with uracil, which originates from purine degradation. The putative monooxygenase enzyme rutA catalyzes the breakdown of uracil into peroxyaminoacrylate, using FMNH2 as a cofactor. Peroxyaminoacrylate is then broken down into both carbamic acid and 3-aminoacrylate following the addition of a water molecule by the putative isochorismatase family protein rutB. Carbamic acid can then spontaneously, with the addition of a hydrogen ion, split into an ammonium ion and a molecule of carbon dioxide. 3-aminoacrylate, on the other hand, is catalyzed by the UPF0076 protein rutC to form 2-aminoacrylic acid. This compound enters into a reaction catalyzed by protein rutD, which adds a water molecule and hydrogen ion and forms malonic semialdehyde with ammonium being a byproduct. Finally, the putative NADH dehydrogenase/NAD(P)H nitroreductase rutE complex converts malonic semialdehyde into hydroxypropionic acid, which is then used to form other necessary chemicals. The ammonium ions produced will be the important source of nitrogen for the bacteria.

Proteins
Oxygen-insensitive NAD(P)H nitroreductase; Nicotinamidase

Genes in the diagram
HMPREF9439_00369, HMPREF9439_01390, HMPREF9439_02257, HMPREF9439_00541, HMPREF9439_02743, HMPREF9439_01827

Compounds and other labels in the diagram
2-Aminoacrylic acid; 3-Aminoacrylate; Ammonium; an unknown oxidized electron acceptor; an unknown reduced electron acceptor; Carbamic acid; Carbon dioxide; Flavin Mononucleotide; FMNH2; Hydrogen Ion; Hydroxypropionic acid; Malonic semialdehyde; NADP; NADPH; Oxygen; Peroxyaminoacrylate; Uracil; Water